Glycine and Serine Metabolism in Methyloglobulus morosus KoM1
Subsystem of EMBL GEMs Methyloglobulus morosus KoM1, a genome-scale metabolic model of Methyloglobulus morosus KoM1. It holds 8 reactions and 9 genes.
The model file names no subsystems; reactions are grouped by the subsystem or pathway that their identifiers have in BiGG, VMH, KEGG or MetaCyc, so a group may be only a fragment of its pathway.

1. D-serine dehydrogenase (DSERDHr)
   NADP+ + D-Serine ⇌ 2-Aminomalonate semialdehyde + H+ + NADPH  (cytosol)
   Genes: WP_023495899.1

2. L-serine dehydrogenase (LSERDHr), EC 1.1.1.276
   NADP+ + L-Serine ⇌ 2-Aminomalonate semialdehyde + H+ + NADPH  (cytosol)
   Genes: WP_023495899.1 or WP_023495912.1

3. Glycerate kinase (GLYCK2), EC 2.7.1.31
   ATP + (R)-Glycerate → D-Glycerate 2-phosphate + ADP + H+  (cytosol)
   Genes: WP_023494981.1

4. Phosphoglycerate dehydrogenase (PGCD), EC 1.1.1.95
   3-Phospho-D-glycerate + NAD+ → 3-Phosphohydroxypyruvate + H+ + NADH  (cytosol)
   Genes: WP_023494810.1

5. Phosphoserine transaminase (PSERT), EC 2.6.1.52
   3-Phosphohydroxypyruvate + L-Glutamate → 2-Oxoglutarate + O-Phospho-L-serine  (cytosol)
   Genes: WP_023493778.1

6. Phosphoserine phosphatase (L-serine) (PSP_L), EC 3.1.3.3
   H2O + O-Phospho-L-serine → Phosphate + L-Serine  (cytosol)
   Genes: WP_023494076.1 or WP_023494594.1

7. Glycine hydroxymethyltransferase, reversible (GHMT2r), EC 2.1.2.1
   L-Serine + 5,6,7,8-Tetrahydrofolate ⇌ Glycine + H2O + 5,10-Methylenetetrahydrofolate  (cytosol)
   Genes: WP_023494982.1

8. Glycine C-acetyltransferase (GLYAT), EC 2.3.1.37
   Acetyl-CoA + Glycine ⇌ L-2-Amino-3-oxobutanoate + CoA  (cytosol)
   Genes: WP_023493238.1

Genes: WP_023495899.1, WP_023494982.1, WP_023493238.1, WP_023494981.1, WP_023495912.1, WP_023494810.1, WP_023493778.1, WP_023494076.1, WP_023494594.1